Pathway: Peroxisome - Acidocella sp. MX-AZ03
KEGG pathway acim04146
Organism: Acidocella sp. MX-AZ03 (Prokaryotes > Bacteria > Alphaproteobacteria > Acidocella)
Derived from the reference map by orthology, which does not show that the pathway is active here.
Class: Cellular Processes > Transport and catabolism

Peroxisomes are essential organelles that play a key role in redox signalling and lipid homeostasis. They contribute to many crucial metabolic processes such as fatty acid oxidation, biosynthesis of ether lipids and free radical detoxification. The biogenesis of peroxisomes starts with the early peroxins PEX3, PEX16 and PEX19 and proceeds via several steps. The import of membrane proteins into peroxisomes needs PEX19 for recognition, targeting and insertion via docking at PEX3. Matrix proteins in the cytosol are recognized by peroxisomal targeting signals (PTS) and transported to the docking complex at the peroxisomal membrane. Peroxisomes' deficiencies lead to severe and often fatal inherited peroxisomal disorders (PD). PDs are usually classified in two groups. The first group is disorders of peroxisome biogenesis which include Zellweger syndrome, and the second group is single peroxisomal enzyme deficiencies.

[Genes]
* nudC (GT370_08345): NAD(+) diphosphatase [K03426; EC 3.6.1.22]
* GT370_02870: NADP-dependent isocitrate dehydrogenase [K00031; EC 1.1.1.42]
